Proteasome - Micromonospora robiginosa
KEGG pathway mfeu03050
Organism: Micromonospora robiginosa (Prokaryotes > Bacteria > Actinomycetota > Micromonospora)
Derived from the reference map by orthology, which does not show that the pathway is active here.
Class: Genetic Information Processing > Folding, sorting and degradation

[Genes]
arc (H1D33_19815): proteasome ATPase [K13527]
prcA (H1D33_19845): proteasome subunit alpha [K03432; EC 3.4.25.1]
H1D33_10230: proteasome protein [K03433; EC 3.4.25.1]
prcB (H1D33_19840): proteasome subunit beta [K03433; EC 3.4.25.1]
